UDP-alpha-D-glucuronate biosynthesis in Oceaniovalibus guishaninsula JLT2003

Class: Nucleotide-sugar biosynthesis. Proteins placed by automatic annotation (unreviewed entries).

Sub-pathway: UDP-alpha-D-glucuronate from UDP-alpha-D-glucose
Step 1 of 1: UDP-glucose 6-dehydrogenase (EC 1.1.1.22). Genes: OCGS_1355 (K2HD68)
  UDP-alpha-D-glucose + 2 NAD(+) + H2O = UDP-alpha-D-glucuronate + 2 NADH + 3 H(+) [RHEA:23596]
